Pathway: RNA degradation - Vibrio chaetopteri
KEGG pathway vck03018
Organism: Vibrio chaetopteri (Prokaryotes > Bacteria > other Gammaproteobacteria > Vibrio)
Genes are placed on KEGG's reference pathway by orthology. The organism may not use every step.
Class: Genetic Information Processing > Folding, sorting and degradation

The correct processing, quality control and turnover of cellular RNA molecules are critical to many aspects in the expression of genetic information. In eukaryotes, two major pathways of mRNA decay exist and both pathways are initiated by poly(A) shortening of the mRNA. In the 5' to 3' pathway, this is followed by decapping which then permits the 5' to 3' exonucleolytic degradation of transcripts. In the 3' to 5' pathway, the exosome, a large multisubunit complex, plays a key role. The exosome exists in archaeal cells, too. In bacteria, endoribonuclease E, a key enzyme involved in RNA decay and processing, organizes a protein complex called degradosome. RNase E or R interacts with the phosphate-dependent exoribonuclease polynucleotide phosphorylase, DEAD-box helicases, and additional factors in the RNA-degrading complex.

Genes
- rppH (PG915_13650): (GenBank) RNA pyrophosphohydrolase [K08311; EC 3.6.1.-]
- rne (PG915_11400): (GenBank) ribonuclease E [K08300; EC 3.1.26.12]
- rhlB (PG915_01185): (GenBank) ATP-dependent RNA helicase RhlB [K03732; EC 5.6.2.7]
- eno (PG915_14330): (GenBank) phosphopyruvate hydratase [K01689; EC 4.2.1.11]
- pnp (PG915_13470): (GenBank) polyribonucleotide nucleotidyltransferase [K00962; EC 2.7.7.8]
- PG915_04595: DEAD/DEAH box helicase [K11927; EC 5.6.2.7]
- PG915_05855: DEAD/DEAH box helicase [K11927; EC 5.6.2.7]
- PG915_05870: DEAD/DEAH box helicase [K11927; EC 5.6.2.7]
- PG915_21510: DEAD/DEAH box helicase [K11927; EC 5.6.2.7]
- PG915_22215: DEAD/DEAH box helicase [K11927; EC 5.6.2.7]
- rnr (PG915_15450): (GenBank) ribonuclease R [K12573; EC 3.1.13.1]
- PG915_22320: DEAD/DEAH box helicase [K05592; EC 5.6.2.7]
- recQ (PG915_01165): (GenBank) ATP-dependent DNA helicase RecQ [K03654; EC 5.6.2.4]
- recQ (PG915_18160): (GenBank) DNA helicase RecQ [K03654; EC 5.6.2.4]
- rho (PG915_01195): (GenBank) transcription termination factor Rho [K03628]
- pfkA (PG915_15750): (GenBank) 6-phosphofructokinase [K00850; EC 2.7.1.11]
- dnaK (PG915_04125): (GenBank) molecular chaperone DnaK [K04043]
- groL (PG915_15660): (GenBank) chaperonin GroEL [K04077; EC 5.6.1.7]
- hfq (PG915_15485): (GenBank) RNA chaperone Hfq [K03666]
- ppk1 (PG915_03675): (GenBank) polyphosphate kinase 1 [K00937; EC 2.7.4.1]
- ppk2 (PG915_03710): (GenBank) polyphosphate kinase 2 [K22468; EC 2.7.4.34]
- pcnB (PG915_03135): (GenBank) polynucleotide adenylyltransferase PcnB [K00970; EC 2.7.7.19]
